Path2Models BMID000000141186: Starch and sucrose metabolism
Organism: Listeria innocua serovar 6a (strain CLIP 11262)
20 reactions and 16 genes.
The model assigns no subsystems; reactions are grouped by the KEGG pathway of their KEGG reaction, so a group may be only a fragment of its pathway. Arrows are two-way because the pipeline did not curate directions.

1. alpha-D-Glucose 6-phosphate ketol-isomerase, EC 5.3.1.9
   beta-D-fructofuranose 6-phosphate(2-) ⇌ alpha-D-glucose 6-phosphate(2-)  (intracellular)
   Genes: LIN_RS12765
   KEGG R02740

2. alpha-D-Glucose 1-phosphate 1,6-phosphomutase, EC 5.4.2.10, 5.4.2.2, 5.4.2.5, 5.4.2.6, 5.4.2.8
   alpha-D-glucose 6-phosphate(2-) ⇌ alpha-D-glucose 1-phosphate(2-)  (intracellular)
   Genes: LIN_RS13565
   KEGG R00959

3. UTP:alpha-D-glucose-1-phosphate uridylyltransferase, EC 2.7.7.9
   H(+) + diphosphate(3-) + UDP-D-glucose(2-) ⇌ H(+) + UTP (3-) + alpha-D-glucose 1-phosphate(2-)  (intracellular)
   Genes: galU
   KEGG R00289

4. sucrose:phosphate alpha-D-glucosyltransferase, EC 2.4.1.7
   sucrose + phosphate ⇌ beta-D-fructofuranose + alpha-D-glucose 1-phosphate(2-)  (intracellular)
   Genes: LIN_RS15385
   KEGG R00803, R06034

5. ATP:D-fructose 6-phosphotransferase, EC 2.7.1.1, 2.7.1.4
   H(+) + ADP + beta-D-fructofuranose 6-phosphate(2-) ⇌ beta-D-fructofuranose + ATP  (intracellular)
   Genes: LIN_RS04155
   KEGG R00760, R00867

6. sucrose alpha-glucohydrolase, EC 3.2.1.20, 3.2.1.21, 3.2.1.22, 3.2.1.26, 3.2.1.48
   sucrose + H2O ⇌ beta-D-fructofuranose + alpha-D-glucose  (intracellular)
   Genes: LIN_RS01125
   KEGG R00802, R06088

7. ATP:alpha-D-glucose 6-phosphotransferase, EC 2.7.1.1, 2.7.1.2
   H(+) + alpha-D-glucose 6-phosphate(2-) + ADP ⇌ ATP + alpha-D-glucose  (intracellular)
   Genes: LIN_RS07025
   KEGG R01786

8. D-Glucoside glucohydrolase, EC 3.2.1.21
   H2O + D-glucoside ⇌ a primary alcohol + alpha-D-glucose  (intracellular)
   Genes: LIN_RS02050 or LIN_RS09485
   KEGG R03527

9. maltose glucohydrolase, EC 3.2.1.20
   maltose + H2O ⇌ 2 alpha-D-glucose  (intracellular)
   Genes: LIN_RS01125
   KEGG R00028, R06084

10. 1,4-alpha-D-Glucan glucohydrolase, EC 3.2.1.10, 3.2.1.3
   starch + H2O ⇌ starch + alpha-D-glucose  (intracellular)
   Genes: LIN_RS01130
   KEGG R01790, R01791

11. Isomaltose 6-alpha-D-glucanohydrolase, EC 3.2.1.10, 3.2.1.21
   H2O + isomaltose ⇌ D-glucopyranose + alpha-D-glucose  (intracellular)
   Genes: LIN_RS01130
   KEGG R01718

12. alpha-D-Glucose 6-phosphate phosphohydrolase, EC 3.1.3.9
   H2O + alpha-D-glucose 6-phosphate(2-) ⇌ phosphate + alpha-D-glucose  (intracellular)
   Genes: LIN_RS07025
   KEGG R01788

13. alpha,alpha-Trehalose-6-phosphate phosphoglucohydrolase, EC 3.2.1.122, 3.2.1.93
   H2O + alpha,alpha-trehalose 6-phosphate(2-) ⇌ D-glucopyranose + beta-D-glucose 6-phosphate(2-)  (intracellular)
   Genes: LIN_RS04380 or treC
   KEGG R00837, R06113

14. beta-D-Glucose 1-phosphate 1,6-phosphomutase, EC 5.4.2.6
   beta-D-glucose 1-phosphate(2-) ⇌ beta-D-glucose 6-phosphate(2-)  (intracellular)
   Genes: pgmB
   KEGG R02728

15. Maltose:phosphate 1-beta-D-glucosyltransferase, EC 2.4.1.8
   maltose + phosphate ⇌ D-glucopyranose + beta-D-glucose 1-phosphate(2-)  (intracellular)
   Genes: LIN_RS11435
   KEGG R01555, R06040

16. 1,4-alpha-D-Glucan:1,4-alpha-D-glucan 4-alpha-D-glycosyltransferase, EC 2.4.1.25
   maltose ⇌ D-glucopyranose + linear maltodextrin  (intracellular)
   Genes: LIN_RS01125
   KEGG R05196, R06069

17. cellobiose glucohydrolase, EC 3.2.1.21
   H2O + cellobiose ⇌ 2 beta-D-glucose  (intracellular)
   Genes: LIN_RS02050 or LIN_RS09485
   KEGG R00026

18. 1,4-beta-D-Glucan glucohydrolase, EC 3.2.1.21
   H2O + Cellulose ⇌ beta-D-glucose + Cellulose  (intracellular)
   Genes: LIN_RS02050 or LIN_RS09485
   KEGG R02887, R06077

19. R02780, EC 2.7.1.69
   2 H(+) + alpha,alpha-trehalose 6-phosphate(2-) + Protein histidine ⇌ alpha,alpha-trehalose + Protein N(pi)-phospho-L-histidine  (intracellular)
   Genes: LIN_RS05190 or treP
   KEGG R02780, R06229

20. Protein-N(pai)-phosphohistidine:sugar N(pai)-phosphotransferase, EC 2.7.1.69
   2 H(+) + maltose 6'-phosphate(2-) + Protein histidine ⇌ maltose + Protein N(pi)-phospho-L-histidine  (intracellular)
   Genes: LIN_RS05190
   KEGG R04111, R06236

Genes: LIN_RS12765, LIN_RS13565, LIN_RS07025, galU, LIN_RS04155, LIN_RS02050, LIN_RS09485, LIN_RS01125, LIN_RS04380, treC, pgmB, LIN_RS11435, LIN_RS15385, LIN_RS01130, LIN_RS05190, treP